Organism: Candidatus Kinetoplastidibacterium desouzai TCC079E. Proteins placed by automatic annotation (unreviewed entries).

Member: glycerol-3-phosphate dehydrogenase [NAD(P)(+)] (EC 1.1.1.94); glycerol-3-phosphate dehydrogenase (NAD(+)) (EC 1.1.1.8). Genes: gpsA (CDSE_0069, M1LNA0)
  sn-glycerol 3-phosphate + NAD(+) = dihydroxyacetone phosphate + NADH + H(+) [RHEA:11092]
  sn-glycerol 3-phosphate + NADP(+) = dihydroxyacetone phosphate + NADPH + H(+) [RHEA:11096]

Pathway: glycerophospholipid metabolism (membrane lipid metabolism) in Candidatus Kinetoplastidibacterium desouzai TCC079E.
